# immunodeficiency 95

Organism: Mus musculus
Source: Rat Genome Database disease ontology annotations
Evidence codes: ISO sequence orthology

A primary immunodeficiency disease that is characterized by the onset of recurrent and severe viral respiratory infections in infancy or early childhood and that has material basis in homozygous loss-of-function mutation in the IFIH1 gene on chromosome 2q24.

Genes annotated directly (1):
- Ifih1 (interferon induced with helicase C domain 1): ISO from OMIM; ISO from ClinVar PMID:16199547

Identifier: DOID:0061065
Synonyms: IMD95
Parent terms: is a autosomal recessive disease; is a primary immunodeficiency disease
